Organism: Burkholderia vietnamiensis G4. Proteins placed by automatic annotation (unreviewed entries).

Member: phenylacetate--CoA ligase (EC 6.2.1.30). Genes: Bcep1808_0516 (A4JB75), Bcep1808_5068 (A4JP16)
  2-phenylacetate + ATP + CoA = phenylacetyl-CoA + AMP + diphosphate [RHEA:20956]

Pathway: phenylacetate degradation (aromatic compound metabolism) in Burkholderia vietnamiensis G4.
